Organism: Mus musculus
Source: Rat Genome Database disease ontology annotations
Evidence codes: ISO sequence orthology

Genes annotated directly (1):
- Krt6b (keratin 6B): ISO from OMIM; ISO from ClinVar PMID:25741868

Disease: Pachyonychia Congenita 4
Identifier: DOID:9007885
Synonyms: KRT6B-RELATED CONDITION; PC4
Parent terms: is a pachyonychia congenita
